Organism: Urocitellus parryii. Proteins placed by automatic annotation (unreviewed entries).

Sub-pathway: phosphatidylcholine from phosphocholine
Step 1 of 2: choline-phosphate cytidylyltransferase (EC 2.7.7.15). Genes: PCYT1A (A0A8D2GQE1), PCYT1B (A0A8D2KBE0)
  phosphocholine + CTP + H(+) = CDP-choline + diphosphate [RHEA:18997]

Not placed at a step:
Member: phosphatidylethanolamine N-methyltransferase (EC 2.1.1.17); phosphatidyl-N-methylethanolamine N-methyltransferase (EC 2.1.1.71). Genes: PEMT (A0A8D2HZ77)
  a 1,2-diacyl-sn-glycero-3-phosphoethanolamine + S-adenosyl-L-methionine = a 1,2-diacyl-sn-glycero-3-phospho-N-methylethanolamine + S-adenosyl-L-homocysteine + H(+) [RHEA:11164]
  a 1,2-diacyl-sn-glycero-3-phospho-N-methylethanolamine + S-adenosyl-L-methionine = a 1,2-diacyl-sn-glycero-3-phospho-N,N-dimethylethanolamine + S-adenosyl-L-homocysteine + H(+) [RHEA:32735]
  a 1,2-diacyl-sn-glycero-3-phospho-N,N-dimethylethanolamine + S-adenosyl-L-methionine = a 1,2-diacyl-sn-glycero-3-phosphocholine + S-adenosyl-L-homocysteine + H(+) [RHEA:32739]
  1,2-di-(9Z,12Z,15Z-octadecatrienoyl)-sn-glycero-3-phosphoethanolamine + S-adenosyl-L-methionine = 1,2-di-(9Z,12Z,15Z-octadecatrienoyl)-sn-glycero-3-phospho-N-methylethanolamine + S-adenosyl-L-homocysteine + H(+) [RHEA:70751]
  1-hexadecanoyl-2-(4Z,7Z,10Z,13Z,16Z,19Z-docosahexaenoyl)-sn-glycero-3-phospho-N,N-dimethylethanolamine + S-adenosyl-L-methionine = 1-hexadecanoyl-2-(4Z,7Z,10Z,13Z,16Z,19Z-docosahexaenoyl)-sn-glycero-3-phosphocholine + S-adenosyl-L-homocysteine + H(+) [RHEA:70771]
  1,2-di-(9Z,12Z-octadecadienoyl)-sn-glycero-3-phospho-N,N-dimethylethanolamine + S-adenosyl-L-methionine = 1,2-di-(9Z,12Z-octadecadienoyl)-sn-glycero-3-phosphocholine + S-adenosyl-L-homocysteine + H(+) [RHEA:70747]
  1,2-di-(9Z-octadecenoyl)-sn-glycero-3-phospho-N,N-dimethylethanolamine + S-adenosyl-L-methionine = 1,2-di-(9Z-octadecenoyl)-sn-glycero-3-phosphocholine + S-adenosyl-L-homocysteine + H(+) [RHEA:70623]
  1,2-di-(9Z,12Z,15Z-octadecatrienoyl)-sn-glycero-3-phospho-N-methylethanolamine + S-adenosyl-L-methionine = 1,2-di-(9Z,12Z,15Z-octadecatrienoyl)-sn-glycero-3-phospho-N,N-dimethylethanolamine + S-adenosyl-L-homocysteine + H(+) [RHEA:70755]
  1,2-di-(9Z-octadecenoyl)-sn-glycero-3-phospho-N-methylethanolamine + S-adenosyl-L-methionine = 1,2-di-(9Z-octadecenoyl)-sn-glycero-3-phospho-N,N-dimethylethanolamine + S-adenosyl-L-homocysteine + H(+) [RHEA:46112]
  1,2-di-(9Z,12Z,15Z-octadecatrienoyl)-sn-glycero-3-phospho-N,N-dimethylethanolamine + S-adenosyl-L-methionine = 1,2-di-(9Z,12Z,15Z-octadecatrienoyl)-sn-glycero-3-phosphocholine + S-adenosyl-L-homocysteine + H(+) [RHEA:70759]
  1,2-di-(9Z,12Z-octadecadienoyl)-sn-glycero-3-phosphoethanolamine + S-adenosyl-L-methionine = 1,2-di-(9Z,12Z-octadecadienoyl)-sn-glycero-3-phospho-N-methylethanolamine + S-adenosyl-L-homocysteine + H(+) [RHEA:70739]
  1-hexadecanoyl-2-(4Z,7Z,10Z,13Z,16Z,19Z-docosahexaenoyl)-sn-glycero-3-phosphoethanolamine + S-adenosyl-L-methionine = 1-hexadecanoyl-2-(4Z,7Z,10Z,13Z,16Z,19Z-docosahexaenoyl)-sn-glycero-3-phospho-N-methylethanolamine + S-adenosyl-L-homocysteine + H(+) [RHEA:70763]
  1,2-di-(9Z,12Z-octadecadienoyl)-sn-glycero-3-phospho-N-methylethanolamine + S-adenosyl-L-methionine = 1,2-di-(9Z,12Z-octadecadienoyl)-sn-glycero-3-phospho-N,N-dimethylethanolamine + S-adenosyl-L-homocysteine + H(+) [RHEA:70743]
  1-hexadecanoyl-2-(4Z,7Z,10Z,13Z,16Z,19Z-docosahexaenoyl)-sn-glycero-3-phospho-N-methylethanolamine + S-adenosyl-L-methionine = 1-hexadecanoyl-2-(4Z,7Z,10Z,13Z,16Z,19Z-docosahexaenoyl)-sn-glycero-3-phospho-N,N-dimethylethanolamine + S-adenosyl-L-homocysteine + H(+) [RHEA:70767]
  1,2-di-(9Z-octadecenoyl)-sn-glycero-3-phosphoethanolamine + S-adenosyl-L-methionine = 1,2-di-(9Z-octadecenoyl)-sn-glycero-3-phospho-N-methylethanolamine + S-adenosyl-L-homocysteine + H(+) [RHEA:70619]
Member: phosphatidylethanolamine N-methyltransferase (EC 2.1.1.17); phosphatidyl-N-methylethanolamine N-methyltransferase (EC 2.1.1.71). Genes: PEMT (A0A8D2HZ67)
  a 1,2-diacyl-sn-glycero-3-phosphoethanolamine + S-adenosyl-L-methionine = a 1,2-diacyl-sn-glycero-3-phospho-N-methylethanolamine + S-adenosyl-L-homocysteine + H(+) [RHEA:11164]
  a 1,2-diacyl-sn-glycero-3-phospho-N-methylethanolamine + S-adenosyl-L-methionine = a 1,2-diacyl-sn-glycero-3-phospho-N,N-dimethylethanolamine + S-adenosyl-L-homocysteine + H(+) [RHEA:32735]
  a 1,2-diacyl-sn-glycero-3-phospho-N,N-dimethylethanolamine + S-adenosyl-L-methionine = a 1,2-diacyl-sn-glycero-3-phosphocholine + S-adenosyl-L-homocysteine + H(+) [RHEA:32739]
  1-hexadecanoyl-2-(4Z,7Z,10Z,13Z,16Z,19Z-docosahexaenoyl)-sn-glycero-3-phospho-N,N-dimethylethanolamine + S-adenosyl-L-methionine = 1-hexadecanoyl-2-(4Z,7Z,10Z,13Z,16Z,19Z-docosahexaenoyl)-sn-glycero-3-phosphocholine + S-adenosyl-L-homocysteine + H(+) [RHEA:70771]
  1,2-di-(9Z,12Z,15Z-octadecatrienoyl)-sn-glycero-3-phosphoethanolamine + S-adenosyl-L-methionine = 1,2-di-(9Z,12Z,15Z-octadecatrienoyl)-sn-glycero-3-phospho-N-methylethanolamine + S-adenosyl-L-homocysteine + H(+) [RHEA:70751]
  1,2-di-(9Z,12Z-octadecadienoyl)-sn-glycero-3-phospho-N-methylethanolamine + S-adenosyl-L-methionine = 1,2-di-(9Z,12Z-octadecadienoyl)-sn-glycero-3-phospho-N,N-dimethylethanolamine + S-adenosyl-L-homocysteine + H(+) [RHEA:70743]
  1,2-di-(9Z-octadecenoyl)-sn-glycero-3-phosphoethanolamine + S-adenosyl-L-methionine = 1,2-di-(9Z-octadecenoyl)-sn-glycero-3-phospho-N-methylethanolamine + S-adenosyl-L-homocysteine + H(+) [RHEA:70619]
  1,2-di-(9Z,12Z-octadecadienoyl)-sn-glycero-3-phospho-N,N-dimethylethanolamine + S-adenosyl-L-methionine = 1,2-di-(9Z,12Z-octadecadienoyl)-sn-glycero-3-phosphocholine + S-adenosyl-L-homocysteine + H(+) [RHEA:70747]
  1-hexadecanoyl-2-(4Z,7Z,10Z,13Z,16Z,19Z-docosahexaenoyl)-sn-glycero-3-phospho-N-methylethanolamine + S-adenosyl-L-methionine = 1-hexadecanoyl-2-(4Z,7Z,10Z,13Z,16Z,19Z-docosahexaenoyl)-sn-glycero-3-phospho-N,N-dimethylethanolamine + S-adenosyl-L-homocysteine + H(+) [RHEA:70767]
  1,2-di-(9Z-octadecenoyl)-sn-glycero-3-phospho-N-methylethanolamine + S-adenosyl-L-methionine = 1,2-di-(9Z-octadecenoyl)-sn-glycero-3-phospho-N,N-dimethylethanolamine + S-adenosyl-L-homocysteine + H(+) [RHEA:46112]
  1,2-di-(9Z,12Z,15Z-octadecatrienoyl)-sn-glycero-3-phospho-N-methylethanolamine + S-adenosyl-L-methionine = 1,2-di-(9Z,12Z,15Z-octadecatrienoyl)-sn-glycero-3-phospho-N,N-dimethylethanolamine + S-adenosyl-L-homocysteine + H(+) [RHEA:70755]
  1,2-di-(9Z-octadecenoyl)-sn-glycero-3-phospho-N,N-dimethylethanolamine + S-adenosyl-L-methionine = 1,2-di-(9Z-octadecenoyl)-sn-glycero-3-phosphocholine + S-adenosyl-L-homocysteine + H(+) [RHEA:70623]
  1,2-di-(9Z,12Z,15Z-octadecatrienoyl)-sn-glycero-3-phospho-N,N-dimethylethanolamine + S-adenosyl-L-methionine = 1,2-di-(9Z,12Z,15Z-octadecatrienoyl)-sn-glycero-3-phosphocholine + S-adenosyl-L-homocysteine + H(+) [RHEA:70759]
  1,2-di-(9Z,12Z-octadecadienoyl)-sn-glycero-3-phosphoethanolamine + S-adenosyl-L-methionine = 1,2-di-(9Z,12Z-octadecadienoyl)-sn-glycero-3-phospho-N-methylethanolamine + S-adenosyl-L-homocysteine + H(+) [RHEA:70739]
  1-hexadecanoyl-2-(4Z,7Z,10Z,13Z,16Z,19Z-docosahexaenoyl)-sn-glycero-3-phosphoethanolamine + S-adenosyl-L-methionine = 1-hexadecanoyl-2-(4Z,7Z,10Z,13Z,16Z,19Z-docosahexaenoyl)-sn-glycero-3-phospho-N-methylethanolamine + S-adenosyl-L-homocysteine + H(+) [RHEA:70763]

Pathway: phosphatidylcholine biosynthesis (phospholipid metabolism) in Urocitellus parryii.
